# Sphingolipid metabolism - Flaviramulus sp. BrNp1-15
KEGG pathway sabu00600
Organism: Flaviramulus sp. BrNp1-15 (Prokaryotes > Bacteria > Bacteroidota > Flaviramulus)
The steps and any description are KEGG's general ones. This genome's genes are matched to them by orthology.
Class: Metabolism > Lipid metabolism

Reactions:
* Digalactosylceramide => Galactosylceramide. Digalactosylceramide + H2O <=> Galactosylceramide + D-Galactose (R04019, EC 3.2.1.22). Catalysed by alpha-galactosidase: MBM09_07760.
* Glucosylceramide => N-Acylsphingosine. Glucosylceramide + H2O <=> D-Glucose + N-Acylsphingosine (R01498, EC 3.2.1.45). Catalysed by glucosylceramidase: MBM09_08780, MBM09_08785, MBM09_11010.
* Lactosylceramide => Glucosylceramide. Lactosylceramide + H2O <=> Glucosylceramide + D-Galactose (R03355, EC 3.2.1.23). Catalysed by beta-galactosidase: MBM09_05100, MBM09_06960, MBM09_12495.
* Gangliotriaosylceramide-II3 sulfate => Lactosylceramide sulfate. Gangliotriaosylceramide-II3 sulfate + H2O <=> Lactosylceramide sulfate + N-Acetyl-D-galactosamine (R12963, EC 3.2.1.52). Catalysed by hexosaminidase: MBM09_13010.
* Globoside => alpha-D-Galactosyl-(1->4)-beta-D-galactosyl-(1->4)-beta-D-glucosyl-(1<->1)-ceramide. alpha-D-Galactosyl-(1->4)-beta-D-galactosyl-(1->4)-beta-D-glucosyl-(1<->1)-ceramide + N-Acetyl-D-galactosamine <=> Globoside + H2O (R04184, EC 3.2.1.52). Catalysed by hexosaminidase: MBM09_13010.
* alpha-D-Galactosyl-(1->4)-beta-D-galactosyl-(1->4)-beta-D-glucosyl-(1<->1)-ceramide => Lactosylceramide. alpha-D-Galactosyl-(1->4)-beta-D-galactosyl-(1->4)-beta-D-glucosyl-(1<->1)-ceramide + H2O <=> D-Galactose + Lactosylceramide (R03618, EC 3.2.1.22). Catalysed by alpha-galactosidase: MBM09_07760.
* N-Acetyl-D-galactosaminyl-(N-acetylneuraminyl)-D-galactosyl-D-glucosylceramide => GM3. N-Acetyl-D-galactosaminyl-(N-acetylneuraminyl)-D-galactosyl-D-glucosylceramide + H2O <=> GM3 + N-Acetyl-D-galactosamine (R04586, EC 3.2.1.52). Catalysed by hexosaminidase: MBM09_13010.
* GA2 => Lactosylceramide. GA2 + H2O <=> Lactosylceramide + N-Acetyl-D-galactosamine (R03492, EC 3.2.1.52). Catalysed by hexosaminidase: MBM09_13010.
* D-Glucosylsphingosine => Sphingosine. D-Glucosylsphingosine + H2O <=> D-Glucose + Sphingosine (R13178, EC 3.2.1.45). Catalysed by glucosylceramidase: MBM09_08780, MBM09_08785, MBM09_11010.
